Organism: Triticum aestivum
Source: MapMan bin assignment (PLAZA 5.0) (part 3 of 5)

MYB transcription factor superfamily, continued:
LOC123174675, TraesCS7A03G0318200, TraesCS3B03G0360100, LOC123080368, LOC123145405, LOC123099682, LOC123049607, LOC123187562, LOC123151435, LOC123131578, LOC123148179, LOC123141541, LOC123182916, LOC123134403, LOC123186021, LOC100859950, LOC123146663, LOC100873107, LOC123049590, LOC123185882, LOC123141542, LOC123152519, LOC123081711, LOC123093334, LOC123079711,
LOC123153173, LOC123055197, LOC123174659, LOC123106768, LOC123066151, LOC123147234, LOC123093751, LOC123047359, LOC123058025, LOC123077417, LOC123076287, LOC123041197, LOC123068891, LOC123097941, LOC123150825, LOC123160555, LOC100873146, LOC123071152, LOC123168423, LOC123046701, LOC123094909, TraesCS1A03G0991400, LOC123183250, LOC123182354, LOC123111660,
LOC123074988, LOC100873109, LOC123130720, TraesCS7B03G0378200, LOC123154824, LOC123097597, LOC123106729, LOC123084279, LOC123093335, TraesCS4D03G0287900, LOC123119581, LOC123077577, LOC123185135, LOC123177661, LOC123148608, LOC123130064, LOC123087583, LOC123047400, LOC123144484, LOC123065464, LOC123148999, LOC123114801, LOC123057901, LOC123187829, TraesCS1B03G1173800,
LOC123054422

Transcription factor (62):
LOC123045376 LOC123045579 LOC123045814 LOC123046175 LOC123046548 LOC123048374 LOC123052158 LOC123053218 LOC123053418 LOC123054056 LOC123054405 LOC123061701 LOC123061908 LOC123068007 LOC123070333 LOC123070598 LOC123078786 LOC123079005 LOC123085588 LOC123085589 LOC123087456 LOC123094073 LOC123094913 LOC123094914 LOC123094917
LOC123099995 LOC123099996 LOC123104800 LOC123106206 LOC123109300 LOC123113085 LOC123122603 LOC123123900 LOC123125033 LOC123127865 LOC123128107 LOC123128221 LOC123131607 LOC123135405 LOC123137200 LOC123137775 LOC123137894 LOC123142964 LOC123144568 LOC123144962 LOC123145196 LOC123145530 LOC123180274 LOC123181174 LOC123181654
LOC123183069 LOC123189128 LOC123189321 LOC123189575 LOC123189945 TraesCS1A03G0827700 TraesCS1B03G0951600 TraesCS1D03G0796400 TraesCS2A03G1037200 TraesCS2D03G0786100 TraesCS5B03G1366400 TraesCS6A03G0525400

Transcription factor (36):
- LOC100286387 (tubby-like F-box protein 13)
- LOC123043806 (tubby-like F-box protein 11)
- LOC123047546 (tubby-like F-box protein 7)
- LOC123051668 (tubby-like F-box protein 11)
- LOC123055348 (tubby-like F-box protein 7)
- LOC123057533 (tubby-like F-box protein 8)
- LOC123061904 (tubby-like F-box protein 1)
- LOC123062719 (tubby-like F-box protein 3)
- LOC123062875 (tubby-like F-box protein 9)
- LOC123070594 (tubby-like F-box protein 1)
- LOC123071539 (tubby-like F-box protein 3)
- LOC123079000 (tubby-like F-box protein 1)
- LOC123079877 (tubby-like F-box protein 3)
- LOC123085865 (tubby-like F-box protein 6)
- LOC123086598 (tubby-like F-box protein 13)
- LOC123091443 (tubby-like F-box protein 13)
- LOC123092177 (tubby-like F-box protein 6)
- LOC123097426 (tubby-like F-box protein 6)
- LOC123102960 (tubby-like F-box protein 14)
- LOC123111115 (tubby-like F-box protein 14)
- LOC123120104 (tubby-like F-box protein 14)
- LOC123128128 (tubby-like F-box protein 5)
- LOC123132492 (tubby-like protein 4)
- LOC123133955 (tubby-like protein 4)
- LOC123134808 (tubby-like F-box protein 8)
- LOC123137924 (tubby-like F-box protein 5)
- LOC123140030 (tubby-like F-box protein 9)
- LOC123144070 (tubby-like protein 4)
- LOC123145219 (tubby-like F-box protein 5)
- LOC123147666 (tubby-like F-box protein 12)
- LOC123162143 (tubby-like F-box protein 12)
- LOC123167865 (tubby-like F-box protein 12)
- LOC123182626 (tubby-like F-box protein 9)
- LOC123187591 (tubby-like F-box protein 11)
- LOC123191162 (tubby-like F-box protein 7)
- TraesCS1D03G0654500

WRKY transcription factor activity (305):
LOC123184244, LOC123160075, LOC123045726, LOC123137871, LOC123060435, LOC123182528, LOC123160318, LOC123124862, LOC123121634, LOC123147346, TraesCS1D03G0718000, LOC123050265, LOC123074549, LOC100127076, LOC123044416, LOC123183204, LOC123110495, LOC123058728, LOC123058378, LOC123062440, LOC123069097, LOC123068973, TraesCS4D03G0746400, LOC123119515, LOC123171144,
LOC123171175, LOC123182356, LOC123147334, LOC123065846, LOC123078829, LOC100049055, LOC100192141, LOC123170278, LOC123074915, LOC101290620, LOC123126589, LOC123065451, LOC123079579, LOC123183203, LOC123048701, LOC100192148, LOC123065853, LOC123156513, LOC100192139, LOC123111736, LOC123046601, LOC123074628, LOC123065126, LOC123097108, LOC123074720,
LOC123101300, LOC123158775, LOC123121289, LOC123177860, LOC123071253, LOC123137008, LOC100049024, LOC123122905, LOC123171124, LOC123069083, LOC123110506, LOC123188129, LOC123163696, LOC123184976, LOC123124584, LOC123103519, LOC123151476, LOC100192158, LOC123067625, LOC123145172, LOC123065637, LOC123111350, LOC123119904, LOC123066265, LOC123050264,
LOC123115975, LOC123059660, LOC123164399, LOC123106867, LOC123144972, LOC123174231, LOC100192156, LOC123183267, LOC100192154, LOC123040620, LOC123048697, LOC123162476, LOC123122888, LOC123122777, LOC123077701, LOC123147329, LOC123130240, LOC123134340, LOC100192147, LOC100049033, LOC123184411, LOC123158136, LOC123122471, LOC123074914, LOC123189498,
LOC123184368, LOC123124586, LOC123058726, LOC123079022, LOC123070619, LOC100049056, TraesCS3A03G0819400, LOC123136873, LOC123188066, LOC123058534, LOC123108291, LOC123133626, LOC100049025, LOC123061924, LOC123180147, LOC123128080, LOC123124585, LOC123100317, LOC123060596, LOC123074593, LOC123111735, LOC123078746, LOC100192150, LOC123169398, LOC123158943,
LOC123099346, LOC100192191, LOC123146599, LOC123102317, LOC100049029, LOC100192166, LOC123164911, LOC123184179, LOC100192193, TraesCS1D03G0991300, TraesCS5D03G0396500, LOC123056942, LOC123183202, LOC123166733, LOC123154990, LOC100192140, LOC123070785, LOC123050221, LOC123131045, LOC123046943, LOC543112, LOC123100210, LOC123134626, LOC123107766, LOC123058352,
LOC123057017, LOC123094233, LOC123147811, LOC123052205, LOC123140248, LOC123096680, LOC123182803, LOC123110887, LOC123106588, LOC100192137, LOC123149021, LOC123147319, LOC123048315, LOC123116911, LOC123189972, LOC123048373, LOC123074143, LOC123176926, LOC123184719, TraesCS5B03G0423400, LOC123163839, LOC123154993, LOC123190332, LOC123107099, LOC123164641,
LOC123045105, LOC123096063, LOC123184367, LOC123076852, LOC123127879, LOC123043081, LOC123067005, LOC123119499, LOC123065851, LOC123097130, LOC123146940, LOC123141866, LOC123171154, LOC123108060, LOC123065852, LOC123053021, LOC123191941, LOC123106868, LOC123065000, LOC101290636, LOC100192143, LOC123141040, LOC123158972, LOC123070295, LOC123159067,
LOC123062465, LOC123074144, LOC123040155, LOC123167696, LOC123078003, LOC123183268, LOC123062059, LOC123115056, LOC123087499, LOC123065415, LOC123104967, TraesCS3B03G0666300, LOC123159587, TraesCS1A03G0854500, LOC123182650, LOC123060897, LOC123040621, LOC123107102, LOC123124095, LOC123104121, LOC123121632, LOC123074727, LOC100049026, LOC123171165, LOC123154232,
LOC123079725, LOC123113261, LOC123058542, LOC123184718, LOC123092158, LOC123091537, LOC123105096, LOC123125496, LOC100037599, LOC123075936, LOC100049027, LOC123069090, LOC123059977, LOC123114438, LOC123173625, LOC123046528, LOC123103520, LOC123061677, LOC123162630, LOC123097614, LOC123088035, LOC123052942, LOC123181632, LOC123116229, LOC100192159,
LOC123123942, LOC100192144, LOC100192138, LOC123058783, TraesCS5B03G0019700, LOC123125781, LOC123074917, LOC123069510, LOC100049023, LOC123115976, LOC123065523, LOC123107862, TraesCS1A03G1028600, LOC123106320, LOC123046209, LOC123102731, LOC100127075, LOC123150983, LOC123053599, LOC123083031, LOC123064843, LOC123166393, LOC123148977, LOC123184370, LOC123156179,
LOC123104694, LOC123116228, LOC123048698, LOC123074920, TraesCS1A03G0529200, LOC123079611, LOC123071387, LOC123156548, LOC123094842, LOC123176917, LOC123083029, LOC123099932, LOC100192142, LOC123112344, LOC123074516, TraesCS3D03G0245400, LOC123188858, LOC123054467, TraesCS5A03G0427800, LOC123100456, LOC123163697, LOC123040156, LOC100049032, LOC123105081, LOC123074543,
LOC123158879, TraesCS4D03G0329800, LOC123058722, LOC123091053, LOC123166902

Transcription factor (35):
LOC123158466, TraesCS7A03G1240500, LOC123139134, LOC123066514, TraesCS7D03G1183400, LOC123079993, LOC123150629, TraesCS7B03G1137400, TraesCS7D03G1240600, LOC123071652, LOC123063369, LOC123145915, LOC123159351, LOC100873111, LOC123062810, LOC123153780, LOC123136533, LOC123147959, LOC123157033, LOC123161772, LOC123128776, LOC123154645, LOC123155981, LOC123092914, TraesCS7A03G1240800,
LOC123171385, LOC123144042, LOC123171406, LOC123153308, LOC123166002, LOC123158505, LOC123132461, LOC123085123, LOC123158464, LOC123169796

Transcription factor (88):
- LOC100037601 (protein LATERAL ORGAN BOUNDARIES)
- LOC100049019 (LOB domain-containing protein 6)
- LOC123044360 (LOB domain-containing protein 37)
- LOC123045197 (LOB domain-containing protein 40)
- LOC123048152 (LOB domain-containing protein 1)
- LOC123052233 (LOB domain-containing protein 37)
- LOC123053033 (LOB domain-containing protein 40)
- LOC123056023 (LOB domain-containing protein 6)
- LOC123058735 (LOB domain-containing protein 15)
- LOC123059418 (uncharacterized LOC123059418)
- LOC123060929 (LOB domain-containing protein 7)
- LOC123062202 (LOB domain-containing protein 20)
- LOC123066715 (uncharacterized LOC123066715)
- LOC123068766 (LOB domain-containing protein 42)
- LOC123068786 (protein LATERAL ORGAN BOUNDARIES)
- LOC123069483 (LOB domain-containing protein 2)
- LOC123071770 (LOB domain-containing protein 6)
- LOC123074928 (LOB domain-containing protein 15)
- LOC123075723 (uncharacterized LOC123075723)
- LOC123077276 (LOB domain-containing protein 40)
- LOC123077287 (protein LATERAL ORGAN BOUNDARIES)
- LOC123079322 (LOB domain-containing protein 20)
- LOC123080094 (LOB domain-containing protein 6)
- LOC123081757 (LOB domain-containing protein 30)
- LOC123082256 (LOB domain-containing protein 36)
- LOC123083147 (LOB domain-containing protein 16-like)
- LOC123083148 (LOB domain-containing protein CRL1)
- LOC123084018 (LOB domain-containing protein 16)
- LOC123085547 (LOB domain-containing protein 1)
- LOC123086842 (LOB domain-containing protein 39)
- LOC123086962 (LOB domain-containing protein 1-like)
- LOC123087345 (LOB domain-containing protein 4)
- LOC123088993 (LOB domain-containing protein 15-like)
- LOC123089365 (LOB domain-containing protein 29)
- LOC123089367 (LOB domain-containing protein CRL1)
- LOC123089622 (LOB domain-containing protein 42)
- LOC123089623 (LOB domain-containing protein 41)
- LOC123090590 (LOB domain-containing protein 4)
- LOC123091131 (LOB domain-containing protein 39)
- LOC123091140 (LOB domain-containing protein 36)
- LOC123092089 (LOB domain-containing protein 12)
- LOC123094928 (LOB domain-containing protein 1)
- LOC123095000 (LOB domain-containing protein 30)
- LOC123095554 (LOB domain-containing protein 14)
- LOC123096135 (LOB domain-containing protein 39)
- LOC123097145 (LOB domain-containing protein 24-like)
- LOC123100002 (LOB domain-containing protein 1-like)
- LOC123100079 (LOB domain-containing protein 30)
- LOC123100420 (LOB domain-containing protein 29)
- LOC123100421 (LOB domain-containing protein CRL1)
- LOC123100637 (LOB domain-containing protein 42-like)
- LOC123100638 (LOB domain-containing protein 41-like)
- LOC123101445 (LOB domain-containing protein 24-like)
- LOC123101792 (LOB domain-containing protein 24-like)
- LOC123105466 (LOB domain-containing protein 15)
- LOC123106879 (LOB domain-containing protein 12-like)
- LOC123106986 (protein ASYMMETRIC LEAVES 2-like)
- LOC123108443 (LOB domain-containing protein 42-like)
- LOC123108444 (LOB domain-containing protein 41)
- LOC123111405 (LOB domain-containing protein 12-like)
- LOC123116101 (protein ASYMMETRIC LEAVES 2)
- LOC123124618 (LOB domain-containing protein 12)
- LOC123129370 (LOB domain-containing protein CRL1)
- LOC123131370 (LOB domain-containing protein 16)
- LOC123133304 (LOB domain-containing protein 6)
- LOC123135097 (LOB domain-containing protein 16)
- LOC123137244 (LOB domain-containing protein 12)
- LOC123138790 (LOB domain-containing protein 29)
- LOC123142181 (LOB domain-containing protein 16)
- LOC123153261 (LOB domain-containing protein 18-like)
- LOC123157805 (LOB domain-containing protein 18-like)
- LOC123163934 (LOB domain-containing protein 18-like)
- LOC123169093 (LOB domain-containing protein 12)
- LOC123180633 (LOB domain-containing protein 15)
- LOC123182033 (LOB domain-containing protein 6)
- LOC123188168 (LOB domain-containing protein 37)
- LOC123188939 (LOB domain-containing protein 40)
- LOC778395 (LOB domain-containing protein 15)
- TraesCS1A03G0151200
- TraesCS1D03G0259400
- TraesCS3A03G0532800
- TraesCS4B03G0002700
- TraesCS4B03G0901100
- TraesCS4D03G0023700
- TraesCS5B03G0730600
- TraesCS5D03G0470300
- TraesCS5D03G0663700
- TraesCS7A03G0148600

Transcription factor (12):
LOC123052772, LOC123180947, LOC123050919, LOC123188629, LOC123119477, LOC123145279, LOC123186879, LOC123044886, LOC123128179, LOC123043016, LOC123044348, LOC123137996

Transcription factor (17):
TraesCS2B03G0622000, LOC123080321, LOC123088107, LOC123087724, LOC123045307, LOC123052667, LOC123052033, LOC123093456, LOC123072043, LOC123044154, LOC123188505, LOC123187900, TraesCS5B03G1266700, LOC123189055, LOC123098740, LOC123053143, LOC123063129

Transcription factor (3):
LOC100127071, LOC123071043, LOC123183422

Transcription factor (22):
LOC123044064, LOC123051940, LOC123059951, LOC123060887, LOC123076898, LOC123078018, LOC123085831, LOC123087127, LOC123090836, LOC123092061, LOC123097413, LOC123103936, LOC123112164, LOC123121706, LOC123128532, LOC123152292, LOC123157390, LOC123160754, LOC123166625, LOC123168650, LOC123187821, TraesCS3B03G0488500

Transcription factor (21):
- LOC123043843 (DDT domain-containing protein PTM)
- LOC123051713 (DDT domain-containing protein PTM)
- LOC123062789 (PHD finger protein At1g33420)
- LOC123071619 (PHD finger protein At1g33420)
- LOC123079961 (PHD finger protein At1g33420)
- LOC123086363 (DDT domain-containing protein PTM)
- LOC123086741 (PHD finger protein At1g33420)
- LOC123087089 (PHD finger protein MALE MEIOCYTE DEATH 1)
- LOC123090875 (PHD finger protein MALE MEIOCYTE DEATH 1)
- LOC123091239 (PHD finger protein At1g33420)
- LOC123095900 (PHD finger protein MALE MEIOCYTE DEATH 1)
- LOC123096225 (PHD finger protein At1g33420)
- LOC123096624 (DDT domain-containing protein PTM)
- LOC123103020 (DDT domain-containing protein PTM)
- LOC123103926 (PHD finger protein PERSISTENT TAPETAL CELL 1)
- LOC123111191 (DDT domain-containing protein PTM)
- LOC123116259 (PHD finger protein PERSISTENT TAPETAL CELL 1)
- LOC123120263 (DDT domain-containing protein PTM)
- LOC123121697 (PHD finger protein PERSISTENT TAPETAL CELL 1)
- LOC123187628 (DDT domain-containing protein PTM)
- LOC543027 (hypthetical protein LOC543027)

Homeobox transcription factor superfamily (313):
LOC123094015, TraesCS4B03G0623500, LOC123098998, LOC123189785, LOC123104509, LOC123141210, LOC123058797, LOC123116006, LOC123191202, LOC123160663, TraesCS4D03G0157500, LOC123045498, LOC123165416, LOC123116697, LOC123190035, LOC123058770, LOC123074776, LOC123073956, LOC123098529, LOC123186356, LOC123066301, TraesCS3D03G0253400, LOC123155693, LOC123166229, LOC123105934,
LOC123050378, LOC123055387, TraesCS7B03G0698500, LOC123042426, LOC123093762, TraesCS4A03G0144500, LOC123083519, LOC100682415, LOC123121652, LOC123106167, LOC123107562, LOC123110107, LOC123065938, LOC123132457, LOC123060589, LOC123105165, LOC123128520, TraesCS6D03G0301600, LOC123156124, LOC123058394, LOC123115963, LOC123065788, LOC123062119, LOC123098382, LOC123185787,
LOC123045058, LOC123058775, LOC123114519, LOC123094368, LOC123141582, TraesCS4B03G0642500, LOC123104045, LOC123091468, LOC123074562, LOC123093444, LOC123160978, LOC123099367, LOC123065461, LOC123102191, LOC123057815, LOC123082448, LOC123041724, LOC123172653, LOC123098097, LOC123115808, LOC123190512, LOC123104919, LOC123099365, LOC123119078, LOC123074968,
LOC123098588, LOC123143794, TraesCS6D03G0239800, LOC123054665, LOC123167931, LOC123154516, LOC123101958, TraesCS3B03G0330100, LOC123074180, LOC123113209, LOC123127981, LOC123046275, LOC123096010, LOC123065694, LOC123046820, LOC123148352, LOC123082964, LOC123082450, LOC123177626, LOC123087285, TraesCS5B03G1111600, LOC123051521, LOC123112794, LOC123172755, LOC123151442,
LOC123049032, LOC123074967, LOC100682418, LOC123138387, LOC123086753, LOC123182651, LOC123067640, LOC123043025, TraesCS7D03G0484100, LOC123091228, LOC123069183, LOC123081684, TraesCS3D03G0752800, LOC123062594, LOC123072213, LOC100682416, LOC123065911, LOC123186255, LOC123112118, LOC123176627, LOC123097617, LOC123150979, LOC123110076, LOC123183120, LOC123071207,
LOC123059109, LOC123150202, LOC123098723, LOC123098168, LOC123065512, LOC123084766, LOC100270650, LOC123149500, LOC123106856, LOC123121657, LOC123058634, LOC123090999, LOC123066285, LOC123140265, LOC123172162, LOC123071413, LOC123090665, LOC123185052, LOC123090945, LOC123116131, LOC123182219, LOC123090666, TraesCS1A03G1021700, LOC123110358, LOC123164353,
LOC123147440, LOC123082337, TraesCS3D03G0253500, LOC123104487, LOC123187441, LOC123103890, LOC123081907, TraesCS1D03G0072000, LOC123164458, LOC123124449, LOC123061582, LOC123124599, LOC123049792, LOC123095681, TraesCS4A03G0613600, LOC123137931, LOC123052429, LOC123137646, LOC123181429, LOC100286388, LOC123122272, LOC123093261, LOC123161615, TraesCS2D03G0878100, TraesCS4A03G0660800,
LOC123091176, LOC123074987, LOC123041086, LOC123098996, LOC123043646, LOC123132243, LOC123085098, LOC123180293, LOC123106681, LOC123079020, LOC123103921, LOC123049094, LOC123165165, LOC123085397, LOC123145227, LOC123121651, LOC123074965, LOC123181512, LOC123090634, LOC123083629, LOC123073519, LOC123104027, LOC123148147, LOC123112273, TraesCS3B03G0328600,
LOC123169373, TraesCS5A03G0581400, LOC123125286, TraesCS4B03G0045500, LOC123062281, LOC123082963, LOC123139011, LOC123164364, LOC123153239, LOC123185883, TraesCSU03G0137700, LOC123189246, LOC123070214, LOC123130373, LOC123067395, TraesCS3A03G0260100, LOC100682419, LOC123061922, LOC123082965, LOC123084823, TraesCS4A03G1007700, LOC123053346, LOC123064204, LOC123164246, LOC123096435,
LOC123092034, LOC123063331, LOC123086532, LOC542849, LOC123128272, LOC123133824, LOC123180294, LOC123133826, LOC123078654, LOC123188905, LOC123124630, LOC123074610, LOC123093759, LOC123167417, LOC123077707, LOC123134344, LOC123122252, LOC123052900, LOC123145385, LOC123094858, LOC123058774, LOC123095118, LOC123058448, LOC123112256, LOC123121418,
LOC123105937, LOC123054142, LOC123128139, LOC123096213, LOC123110102, LOC123163756, LOC100270665, LOC123125908, LOC123077678, LOC123145641, LOC123175144, LOC123062425, LOC123103641, LOC123148189, LOC123099066, LOC123063270, LOC123112120, LOC123127866, LOC123059110, LOC123112774, TraesCS7D03G0180600, LOC123181092, LOC123145078, LOC123064807, LOC123045980,
TraesCS3A03G0293000, LOC123041827, TraesCS4D03G0553400, LOC123113454, LOC123080461, LOC123070616, LOC123121562, TraesCS4A03G0743100, TraesCS4A03G0743200, LOC123116252, LOC123054058, LOC123119380, LOC123181469, LOC123136529, LOC123106891, LOC123099366, LOC123086632, LOC123046159, LOC123079414, LOC123122730, LOC123166874, LOC123099939, LOC123160077, LOC123130371, LOC780585,
LOC123138126, LOC123082349, LOC123123328, LOC780680, LOC123087287, LOC123181682, LOC123136290, LOC123150873, TraesCS1D03G0142700, LOC123121775, LOC123050239, LOC123099203, LOC123095683

Transcription factor (567):
LOC100127073, LOC100146096, LOC100146097, LOC100359390, LOC123040555, LOC123040731, LOC123041147, LOC123041304, LOC123041329, LOC123042006, LOC123042093, LOC123042128, LOC123042160, LOC123042435, LOC123042436, LOC123042476, LOC123042478, LOC123043493, LOC123044113, LOC123044363, LOC123044620, LOC123044993, LOC123045198, LOC123045243, LOC123045865,
LOC123046301, LOC123046354, LOC123046589, LOC123046597, LOC123046635, LOC123046907, LOC123047000, LOC123047266, LOC123048649, LOC123048785, LOC123049069, LOC123049298, LOC123049327, LOC123049945, LOC123050050, LOC123050106, LOC123050219, LOC123050416, LOC123050417, LOC123050842, LOC123051360, LOC123051871, LOC123051994, LOC123052454, LOC123052493,
LOC123052879, LOC123053034, LOC123053077, LOC123053739, LOC123054160, LOC123054208, LOC123054458, LOC123054506, LOC123054744, LOC123054832, LOC123055060, LOC123055939, LOC123057396, LOC123057398, LOC123057741, LOC123057742, LOC123057831, LOC123057949, LOC123057956, LOC123058346, LOC123058636, LOC123058649, LOC123058664, LOC123058747, LOC123058764,
LOC123059076, LOC123059396, LOC123059397, LOC123059534, LOC123059765, LOC123059873, LOC123060686, LOC123060799, LOC123060913, LOC123061318, LOC123061758, LOC123061765, LOC123062834, LOC123063055, LOC123063201, LOC123063465, LOC123063466, LOC123063765, LOC123064206, LOC123064207, LOC123064209, LOC123064211, LOC123064680, LOC123064976, LOC123065284,
LOC123065405, LOC123065750, LOC123065780, LOC123065876, LOC123066692, LOC123066693, LOC123067953, LOC123068160, LOC123068229, LOC123068665, LOC123068870, LOC123069360, LOC123069502, LOC123069973, LOC123070393, LOC123070421, LOC123071682, LOC123071954, LOC123072107, LOC123072532, LOC123072939, LOC123073521, LOC123073528, LOC123073653, LOC123073875,
LOC123073993, LOC123074119, LOC123074508, LOC123074858, LOC123074946, LOC123075303, LOC123075312, LOC123075701, LOC123075703, LOC123075704, LOC123075705, LOC123076736, LOC123077390, LOC123077392, LOC123077791, LOC123077799, LOC123077877, LOC123077905, LOC123077996, LOC123078438, LOC123078854, LOC123078865, LOC123080028, LOC123080260, LOC123081074,
LOC123081075, LOC123081569, LOC123081710, LOC123081841, LOC123082345, LOC123082454, LOC123082455, LOC123082748, LOC123084765, LOC123084858, LOC123085103, LOC123085346, LOC123086821, LOC123087007, LOC123087026, LOC123087685, LOC123088090, LOC123088126, LOC123088833, LOC123089234, LOC123089442, LOC123089885, LOC123090258, LOC123090260, LOC123090632,
LOC123090934, LOC123090950, LOC123090982, LOC123091146, LOC123091568, LOC123091589, LOC123092698, LOC123092894, LOC123093235, LOC123093322, LOC123093443, LOC123093480, LOC123093650, LOC123093771, LOC123093882, LOC123093889, LOC123094074, LOC123094075, LOC123094224, LOC123094226, LOC123094228, LOC123094372, LOC123094947, LOC123095101, LOC123095209,
LOC123095450, LOC123095965, LOC123095982, LOC123096579, LOC123097266, LOC123097995, LOC123098173, LOC123098496, LOC123098719, LOC123098760, LOC123098909, LOC123098910, LOC123099006, LOC123099359, LOC123099361, LOC123099362, LOC123099590, LOC123100020, LOC123100078, LOC123100114, LOC123100303, LOC123100305, LOC123100506, LOC123100507, LOC123102008

MapMan bin: RNA biosynthesis > transcriptional regulation
Identifier: 15.5
Parent bin: RNA biosynthesis
Child terms with annotated genes: RNA biosynthesis > transcriptional regulation > C2C2 transcription factor superfamily (265); RNA biosynthesis > transcriptional regulation > transcription factor (E2F) (18); RNA biosynthesis > transcriptional regulation > transcription factor (EIL) (20); RNA biosynthesis > transcriptional regulation > transcription factor (GRAS) (180); RNA biosynthesis > transcriptional regulation > transcription factor (HSF) (76); RNA biosynthesis > transcriptional regulation > transcription factor (MADS/AGL) (280); RNA biosynthesis > transcriptional regulation > transcription factor (C2H2-ZF) (381); RNA biosynthesis > transcriptional regulation > transcription factor (C3H-ZF) (96); RNA biosynthesis > transcriptional regulation > transcription factor (NAC) (452); RNA biosynthesis > transcriptional regulation > transcription factor (SBP) (56); RNA biosynthesis > transcriptional regulation > transcription factor (TCP) (60); RNA biosynthesis > transcriptional regulation > MYB  transcription factor superfamily (701); RNA biosynthesis > transcriptional regulation > transcription factor (Trihelix) (62); RNA biosynthesis > transcriptional regulation > transcription factor (TUB) (36); RNA biosynthesis > transcriptional regulation > WRKY transcription factor activity (305); RNA biosynthesis > transcriptional regulation > transcription factor (ARR-B) (35); RNA biosynthesis > transcriptional regulation > transcription factor (AS2/LOB) (88); RNA biosynthesis > transcriptional regulation > transcription factor (ARID) (12); RNA biosynthesis > transcriptional regulation > transcription factor (CAMTA) (17); RNA biosynthesis > transcriptional regulation > transcription factor (ELF3) (3); RNA biosynthesis > transcriptional regulation > transcription factor (GeBP) (22); RNA biosynthesis > transcriptional regulation > transcription factor (PHD) (21); RNA biosynthesis > transcriptional regulation > Homeobox  transcription factor superfamily (313); RNA biosynthesis > transcriptional regulation > transcription factor (bHLH) (567); RNA biosynthesis > transcriptional regulation > transcription factor (S1Fa) (3); RNA biosynthesis > transcriptional regulation > transcription factor (BBR/BPC) (6); RNA biosynthesis > transcriptional regulation > transcription factor (BSD) (27); RNA biosynthesis > transcriptional regulation > transcription factor (VOZ) (6); RNA biosynthesis > transcriptional regulation > transcription factor (OFP) (99); RNA biosynthesis > transcriptional regulation > phosphatase-type transcription factor (DBP) (17); RNA biosynthesis > transcriptional regulation > transcription factor (BZR) (19); RNA biosynthesis > transcriptional regulation > transcription factor (LFY) (3); RNA biosynthesis > transcriptional regulation > transcription factor (LIM) (17); RNA biosynthesis > transcriptional regulation > bZIP  transcription factor superfamily (281); RNA biosynthesis > transcriptional regulation > transcription factor (HRT) (2); RNA biosynthesis > transcriptional regulation > transcription factor (PLATZ) (47); RNA biosynthesis > transcriptional regulation > transcription factor (ULT) (3); RNA biosynthesis > transcriptional regulation > transcription factor (TIFY) (39); RNA biosynthesis > transcriptional regulation > transcription factor (SRS) (15); RNA biosynthesis > transcriptional regulation > transcription factor (HUA2) (8); RNA biosynthesis > transcriptional regulation > transcription factor (DPB3) (6); RNA biosynthesis > transcriptional regulation > NF-Y transcription factor complex (88); RNA biosynthesis > transcriptional regulation > B3  transcription factor superfamily (206); RNA biosynthesis > transcriptional regulation > GRF-GIF transcription factor complex (42); RNA biosynthesis > transcriptional regulation > transcriptional repression (99); RNA biosynthesis > transcriptional regulation > transcriptional co-activator (BET/GTE) (37); RNA biosynthesis > transcriptional regulation > transcriptional co-activator (P15) (7); RNA biosynthesis > transcriptional regulation > transcriptional co-regulator (Pirin) (18); RNA biosynthesis > transcriptional regulation > NIN-like  transcription factor superfamily (37); RNA biosynthesis > transcriptional regulation > AP2/ERF  transcription factor superfamily (396); RNA biosynthesis > transcriptional regulation > AHL transcription factor superfamily (77); RNA biosynthesis > transcriptional regulation > transcription factor (TCX/CPP) (27)
